L-arginine degradation via ADI pathway in Planotetraspora kaengkrachanensis

Class: Amino-acid degradation. Proteins placed by automatic annotation (unreviewed entries).

Sub-pathway: carbamoyl phosphate from L-arginine
Step 1 of 2: arginine deiminase (EC 3.5.3.6). Genes: arcA (Pka01_02270, A0A8J3M4W6)
  L-arginine + H2O = L-citrulline + NH4(+) [RHEA:19597]
